A KEGG organism pathway
Organism: Streptomyces deccanensis (Prokaryotes > Bacteria > Actinomycetota > Streptomyces)
Genes are placed on KEGG's reference pathway by orthology. The organism may not use every step.

[Reactions]
  Homogentisate => 4-Maleylacetoacetate. Homogentisate + Oxygen <=> 4-Maleylacetoacetate (R02519, EC 1.13.11.5). Catalysed by homogentisate 1,2-dioxygenase: hmgA (L3078_09830), L3078_44205.
  4-Fumarylacetoacetate => Fumarate + Acetoacetate. Acetoacetate + Fumarate <=> 4-Fumarylacetoacetate + H2O (R01364, EC 3.7.1.2). Catalysed by fumarylacetoacetase: fahA (L3078_27630), fahA (L3078_44195).
  Acrylamide => Acrylic acid. Acrylic acid + Ammonia <=> Acrylamide + H2O (R05551, EC 3.5.1.4). Catalysed by amidase: L3078_39975, L3078_00510, L3078_03395, L3078_04970, L3078_27685.
  2-Phenylacetamide => Phenylacetic acid. 2-Phenylacetamide + H2O <=> Phenylacetic acid + Ammonia (R02540, EC 3.5.1.4). Catalysed by amidase: L3078_39975, L3078_00510, L3078_03395, L3078_04970, L3078_27685.
  Phenylacetonitrile => Phenylacetic acid. Phenylacetonitrile + 2 H2O <=> Phenylacetic acid + Ammonia (R07855, EC 3.5.5.1). Catalysed by nitrilase: L3078_00960.

This pathway is Styrene degradation - Streptomyces deccanensis.
KEGG pathway sdec00643
Class: Metabolism > Xenobiotics biodegradation and metabolism
